Pathway: Glycerophospholipid metabolism - Simkania negevensis
KEGG pathway sng00564
Organism: Simkania negevensis (Prokaryotes > Bacteria > Chlamydiota > Simkania)
The steps and any description are KEGG's general ones. This genome's genes are matched to them by orthology.
Class: Metabolism > Lipid metabolism

Phosphatidylethanolamine (PE) biosynthesis, PA => PS => PE (module M00093, complete in this genome):
Step 1: Phosphatidate => CDP-diacylglycerol. CTP + Phosphatidate <=> Diphosphate + CDP-diacylglycerol (R01799, EC 2.7.7.41). Catalysed by phosphatidate cytidylyltransferase: cdsA (SNE_A21750).
Step 2: CDP-diacylglycerol => Phosphatidylserine. CDP-diacylglycerol + L-Serine <=> CMP + Phosphatidylserine (R01800, EC 2.7.8.8). Catalysed by CDP-diacylglycerol---serine O-phosphatidyltransferase: pssA (SNE_A16540).
Step 3: Phosphatidylserine => Phosphatidylethanolamine. Phosphatidylserine <=> Phosphatidylethanolamine + CO2 (R02055, EC 4.1.1.65). Catalysed by phosphatidylserine decarboxylase: psd (SNE_A02080).

Further reactions:
  sn-Glycero-3-phosphocholine => sn-Glycerol 3-phosphate + Choline. sn-Glycero-3-phosphocholine + H2O <=> Choline + sn-Glycerol 3-phosphate (R01030, EC 3.1.4.46). Catalysed by glycerophosphoryl diester phosphodiesterase: SNE_A19320.
  sn-Glycerol 3-phosphate <=> Glycerone phosphate. sn-Glycerol 3-phosphate + NAD+ <=> Glycerone phosphate + NADH + H+ (R00842, EC 1.1.1.94). Catalysed by glycerol-3-phosphate dehydrogenase (NAD(P)+): gpsA (SNE_A02230).
  1-Acyl-sn-glycerol 3-phosphate => Phosphatidate. Phosphatidate + CoA <=> 1-Acyl-sn-glycerol 3-phosphate + Acyl-CoA (R02241, EC 2.3.1.51). Catalysed by 1-acyl-sn-glycerol-3-phosphate acyltransferase: plsC (SNE_A21730).
  sn-Glycerol 3-phosphate <=> Glycerone phosphate. sn-Glycerol 3-phosphate + NADP+ <=> Glycerone phosphate + NADPH + H+ (R00844, EC 1.1.1.94). Catalysed by glycerol-3-phosphate dehydrogenase (NAD(P)+): gpsA.
  sn-Glycerol 3-phosphate <=> Glycerone phosphate. sn-Glycerol 3-phosphate + FAD <=> Glycerone phosphate + FADH2 (R00848, EC 1.1.5.3). Catalysed by glycerol-3-phosphate dehydrogenase: gPD2 (SNE_A13560).
  sn-Glycerol 3-phosphate => 1-Acyl-sn-glycerol 3-phosphate. sn-Glycerol 3-phosphate + Acyl-CoA <=> 1-Acyl-sn-glycerol 3-phosphate + CoA (R00851, EC 2.3.1.15). Catalysed by glycerol-3-phosphate O-acyltransferase: SNE_A18550.
  sn-Glycero-3-phosphoethanolamine => Ethanolamine + sn-Glycerol 3-phosphate. sn-Glycero-3-phosphoethanolamine + H2O <=> Ethanolamine + sn-Glycerol 3-phosphate (R01470, EC 3.1.4.46). Catalysed by glycerophosphoryl diester phosphodiesterase: SNE_A19320.
  CDP-diacylglycerol => Phosphatidylglycerophosphate. CDP-diacylglycerol + sn-Glycerol 3-phosphate <=> CMP + Phosphatidylglycerophosphate (R01801, EC 2.7.8.5). Catalysed by CDP-diacylglycerol---glycerol-3-phosphate 3-phosphatidyltransferase: pgsA-A (SNE_A18150), pgsA-B (SNE_A22140).

Modules complete in this genome:
  Phosphatidylethanolamine (PE) biosynthesis, PA => PS => PE (M00093)
